Organism: Zea mays subsp. mays. Proteins placed by automatic annotation (unreviewed entries).

Other members. Genes: AD1 (A0A7G4WJX4)

Pathway: fatty acid biosynthesis (lipid metabolism) in Zea mays subsp. mays.
